# FKBP1B
Organism: Homo sapiens
Evidence: text mining, prediction, high-throughput screens or automatic expansion of pathway diagrams; not curated as such by hand
Identifier: P68106
Protein name: Peptidyl-prolyl cis-trans isomerase FKBP1B

Text-mined or predicted regulation:
Transcription factors without a cited paper, each regulates transcription of FKBP1B: CTCF [PAZAR, DoRothEA confidence D]